methylerythritol phosphate pathway I in Oribacterium sp. NK2B42
Subsystem of Oribacterium_sp._NK2B42_[OrispNK2B42_FD]-draft (thh32/MiMiC2), a genome-scale metabolic model of Oribacterium sp. NK2B42. It holds 13 reactions and 6 genes.

1. CTP: 2-C-Methyl-D-erythritol 4-phosphate cytidylyltransferase, EC 2.7.7.60
   CTP + 2-C-methyl-D-erythritol4-phosphate ⇌ PPi + 4--cytidine5-diphospho-2-C-methyl-D-erythritol  (cytosol)
   KEGG R05633; MetaNetX MNXR96807

2. ATP:4-(Cytidine 5'-diphospho)-2-C-methyl-D-erythritol 2-phosphotransferase, EC 2.7.1.148
   ATP + 4--cytidine5-diphospho-2-C-methyl-D-erythritol → H+ + ADP + 2-phospho-4--cytidine5-diphospho-2-C-methyl-D-erythritol  (cytosol)
   Genes: scaffold00003_81018_81839
   KEGG R05634; MetaNetX MNXR96558

3. 2-Phospho-4-(cytidine 5'-diphospho)-2-C-methyl-D-erythritol CMP-lyase (cyclizing), EC 4.6.1.12
   2-phospho-4--cytidine5-diphospho-2-C-methyl-D-erythritol → CMP + 2-C-methyl-D-erythritol2-4-cyclodiphosphate  (cytosol)
   KEGG R05637; MetaNetX MNXR101424

4. 2C-methyl-D-erythritol 2,4 cyclodiphosphate dehydratase, EC 1.17.7.3
   H+ + NADH + 2-C-methyl-D-erythritol2-4-cyclodiphosphate → H2O + NAD + 1-Hydroxy-2-methyl-2-butenyl 4-diphosphate  (cytosol)
   Genes: scaffold00017_46879_47934

5. isopentenyl-diphosphate:NAD(P)+ oxidoreductase, EC 1.17.7.4, 1.17.1.2
   H+ + NADPH + 1-Hydroxy-2-methyl-2-butenyl 4-diphosphate → H2O + NADP + Isopentenyldiphosphate  (cytosol)
   Genes: scaffold00013_37785_36940

6. Isopentenyl-diphosphate delta3-delta2-isomerase, EC 5.3.3.2
   Isopentenyldiphosphate ⇌ DMAPP  (cytosol)
   KEGG R01123; MetaNetX MNXR100796

7. 1-hydroxy-2-methyl-2-(E)-butenyl 4-diphosphate reductase (dmpp), EC 1.17.7.4, 1.17.1.2
   H2O + NAD + DMAPP → H+ + NADH + 1-Hydroxy-2-methyl-2-butenyl 4-diphosphate  (cytosol)
   Genes: scaffold00013_37785_36940

8. dimethyallyl diphosphate:NADP+ oxidoreductase, EC 1.17.7.4, 1.17.1.2
   H+ + NADPH + 1-Hydroxy-2-methyl-2-butenyl 4-diphosphate → H2O + NADP + DMAPP  (cytosol)
   Genes: scaffold00013_37785_36940

9. isopentenyl-diphosphate:NAD+ oxidoreductase, EC 1.17.7.4, 1.17.1.2
   H+ + NADH + 1-Hydroxy-2-methyl-2-butenyl 4-diphosphate → H2O + NAD + Isopentenyldiphosphate  (cytosol)
   Genes: scaffold00013_37785_36940

10. (E)-4-hydroxy-3-methylbut-2-enyl-diphosphate synthase, EC 1.17.7.1, 1.17.4.3
   2 H+ + 2-C-methyl-D-erythritol2-4-cyclodiphosphate + 2 Reducedferredoxin → H2O + 1-Hydroxy-2-methyl-2-butenyl 4-diphosphate + 2 Oxidizedferredoxin  (cytosol)
   Genes: scaffold00017_46879_47934

11. 1-Deoxy-D-xylulose-5-phosphate pyruvate-lyase (carboxylating), EC 2.2.1.7, 4.1.3.37
   H+ + Pyruvate + Glyceraldehyde3-phosphate → CO2 + 1-deoxy-D-xylulose5-phosphate  (cytosol)
   Genes: scaffold00011_55321_56232 or scaffold00014_48809_46995
   KEGG R05636; MetaNetX MNXR97831

12. 1-Deoxy-D-xylulose-5-phosphate isomeroreductase, EC 1.1.1.267
   NADP + 2-C-methyl-D-erythritol4-phosphate ⇌ H+ + NADPH + 1-deoxy-D-xylulose5-phosphate  (cytosol)
   Genes: scaffold00017_44559_45638
   KEGG R05688; MetaNetX MNXR97830

13. Isopentenyl phosphate isomerase, EC 5.3.3.2
   Isopentenyl phosphate ⇌ DMAP  (cytosol)